Organism: Thermogemmata fonticola. Proteins placed by automatic annotation (unreviewed entries).

Member: aldose 1-epimerase (EC 5.1.3.3). Genes: H0921_13590 (A0A7V8VFT9)
  alpha-D-glucose = beta-D-glucose [RHEA:10264]

Pathway: hexose metabolism (carbohydrate metabolism) in Thermogemmata fonticola.
